Heme A biosynthesis in Martelella radicis

Class: Porphyrin-containing compound metabolism. Proteins placed by automatic annotation (unreviewed entries).

Sub-pathway: heme A from heme O
Step 1 of 1: heme a synthase (EC 1.17.99.9). Genes: ctaA (GGR30_000435, A0A7W6KGA6)
  Fe(II)-heme o + 2 A + H2O = Fe(II)-heme a + 2 AH2 [RHEA:63388]
